Solute transport > primary active transport > V-type ATPase complex > peripheral V1 subcomplex
Anthoceros agrestis, MapMan bin assignment (PLAZA 5.0)

Identifier: 24.1.1.2
Parent bin: Solute transport > primary active transport > V-type ATPase complex
Child terms with annotated genes: Solute transport > primary active transport > V-type ATPase complex > peripheral V1 subcomplex > subunit A (1); Solute transport > primary active transport > V-type ATPase complex > peripheral V1 subcomplex > subunit B (1); Solute transport > primary active transport > V-type ATPase complex > peripheral V1 subcomplex > subunit C (1); Solute transport > primary active transport > V-type ATPase complex > peripheral V1 subcomplex > subunit D (1); Solute transport > primary active transport > V-type ATPase complex > peripheral V1 subcomplex > subunit E (1); Solute transport > primary active transport > V-type ATPase complex > peripheral V1 subcomplex > subunit F (1); Solute transport > primary active transport > V-type ATPase complex > peripheral V1 subcomplex > subunit G (2); Solute transport > primary active transport > V-type ATPase complex > peripheral V1 subcomplex > subunit H (2)

Solute transport > primary active transport > V-type ATPase complex > peripheral V1 subcomplex > subunit A (1):
- AagrBONN_evm.TU.Sc2ySwM_368.2488

Solute transport > primary active transport > V-type ATPase complex > peripheral V1 subcomplex > subunit B (1):
AagrBONN_evm.TU.Sc2ySwM_368.297

Solute transport > primary active transport > V-type ATPase complex > peripheral V1 subcomplex > subunit C (1):
AagrBONN_evm.TU.Sc2ySwM_228.2553

Solute transport > primary active transport > V-type ATPase complex > peripheral V1 subcomplex > subunit D (1):
- AagrBONN_evm.TU.Sc2ySwM_117.1669

Solute transport > primary active transport > V-type ATPase complex > peripheral V1 subcomplex > subunit E (1):
AagrBONN_evm.TU.Sc2ySwM_344.4333

Solute transport > primary active transport > V-type ATPase complex > peripheral V1 subcomplex > subunit F (1):
- AagrBONN_evm.TU.Sc2ySwM_368.148

Solute transport > primary active transport > V-type ATPase complex > peripheral V1 subcomplex > subunit G (2):
- AagrBONN_evm.TU.Sc2ySwM_368.2238
- AagrBONN_evm.TU.Sc2ySwM_344.3876

Solute transport > primary active transport > V-type ATPase complex > peripheral V1 subcomplex > subunit H (2):
- AagrBONN_evm.TU.Sc2ySwM_344.2700
- AagrBONN_evm.TU.Sc2ySwM_368.2763
